MapMan bin: Cellular respiration > tricarboxylic acid cycle > succinate dehydrogenase complex > assembly > flavinylation factor (SDHAF2)
Species: Spirodela polyrhiza
Database: MapMan bin assignment (PLAZA 5.0)
Identifier: 2.3.6.2.1
Parent bin: Cellular respiration > tricarboxylic acid cycle > succinate dehydrogenase complex > assembly

Genes assigned to this bin (2):
- Spipo4G0064400
- Spipo9G0067900
